# Solute transport > carrier-mediated transport > IT superfamily > phosphate transporter (PHO)

Organism: Brassica napus
Source: MapMan bin assignment (PLAZA 5.0)

Genes assigned to this bin (44):
C06p41130, A07p09020, A08p27470, A02p33270, C06p40440, A07p31810, C07p54220, C05p24240, C09p04160, C02p25150, A06p10020, C01p40420, C09p31140, A02p36300, C06p37360, A06p43210, C05p11840, A01p31590, A07p35140, C02p51150, C05p11850, A09p40140, A07p35750, C05p11820, C02p17530,
A09p03940, A08p21210, A02p15300, A06p43240, C08p46080, C07p13980, C02p55270, A09p24280, C05p11800, C07p33760, A09p62540, A09p24260, A09p62520, C09p31130, C07p33730, A06p10040, C01p15850, C08p46090, A06p10030

Identifier: 24.2.7.4
Parent bin: Solute transport > carrier-mediated transport > IT superfamily
